Glycine biosynthesis in Adhaeretor mobilis

Class: Amino-acid biosynthesis. Proteins placed by automatic annotation (unreviewed entries).

Sub-pathway: glycine from L-serine
Step 1 of 1: glycine hydroxymethyltransferase (EC 2.1.2.1). Genes: glyA (HG15A2_43690, A0A517N1L9)
  (6R)-5,10-methylene-5,6,7,8-tetrahydrofolate + glycine + H2O = (6S)-5,6,7,8-tetrahydrofolate + L-serine [RHEA:15481]
